# Lipoic acid metabolism - Amycolatopsis acidiphila
KEGG pathway aacd00785
Organism: Amycolatopsis acidiphila (Prokaryotes > Bacteria > Actinomycetota > Amycolatopsis)
Derived from the reference map by orthology, which does not show that the pathway is active here.
Class: Metabolism > Metabolism of cofactors and vitamins

[Pyruvate oxidation, pyruvate => acetyl-CoA (module M00307, complete in this genome)]
1) Pyruvate + Thiamin diphosphate => 2-(alpha-Hydroxyethyl)thiamine diphosphate. Pyruvate + Thiamin diphosphate <=> 2-(alpha-Hydroxyethyl)thiamine diphosphate + CO2 (R00014, EC 1.2.4.1). Catalysed by pyruvate dehydrogenase E1 component subunit alpha: LWP59_15540; pyruvate dehydrogenase E1 component: LWP59_10050, LWP59_26730, aceE (LWP59_31045).
2) 2-(alpha-Hydroxyethyl)thiamine diphosphate + Enzyme N6-(lipoyl)lysine <=> [Dihydrolipoyllysine-residue acetyltransferase] S-acetyldihydrolipoyllysine + Thiamin diphosphate (R03270, EC 1.2.4.1). Catalysed by pyruvate dehydrogenase E1 component subunit alpha: LWP59_15540; pyruvate dehydrogenase E1 component: LWP59_10050, LWP59_26730, aceE.
3) [Dihydrolipoyllysine-residue acetyltransferase] S-acetyldihydrolipoyllysine => Acetyl-CoA + Enzyme N6-(dihydrolipoyl)lysine. Acetyl-CoA + Enzyme N6-(dihydrolipoyl)lysine <=> CoA + [Dihydrolipoyllysine-residue acetyltransferase] S-acetyldihydrolipoyllysine (R02569, EC 2.3.1.12). Catalysed by pyruvate dehydrogenase E2 component (dihydrolipoyllysine-residue acetyltransferase): LWP59_16985, sucB (LWP59_30820), LWP59_37115.
Alternative to steps 1-3: Pyruvate => Acetyl-CoA. Pyruvate + CoA + NAD+ <=> Acetyl-CoA + CO2 + NADH + H+ (R00209, EC 1.2.1.104). Catalysed by pyruvate dehydrogenase E1 component subunit alpha: LWP59_15540; pyruvate dehydrogenase E1 component: LWP59_10050, LWP59_26730, aceE; dihydrolipoyl dehydrogenase: lpdA (LWP59_30815), lpdA (LWP59_31330); pyruvate dehydrogenase E2 component (dihydrolipoyllysine-residue acetyltransferase): LWP59_16985, sucB, LWP59_37115.
4) Enzyme N6-(dihydrolipoyl)lysine <=> Enzyme N6-(lipoyl)lysine. Enzyme N6-(dihydrolipoyl)lysine + NAD+ <=> Enzyme N6-(lipoyl)lysine + NADH + H+ (R07618, EC 1.8.1.4). Catalysed by dihydrolipoyl dehydrogenase: lpdA.

[Lipoic acid biosynthesis, plants and bacteria, octanoyl-ACP => dihydrolipoyl-E2/H (module M00881, complete in this genome)]
1) Octanoyl-[acp] => [Lipoyl-carrier protein E2]-N6-octanoyl-L-lysine. Octanoyl-[acp] + Lipoyl-carrier protein E2 <=> [Lipoyl-carrier protein E2]-N6-octanoyl-L-lysine + Acyl-carrier protein (R12427, EC 2.3.1.181). Catalysed by lipoyl(octanoyl) transferase: lipB (LWP59_30835).
2) [Lipoyl-carrier protein E2]-N6-octanoyl-L-lysine => Enzyme N6-(dihydrolipoyl)lysine. [Lipoyl-carrier protein E2]-N6-octanoyl-L-lysine + [Fe-S] cluster scaffold protein carrying a [4Fe-4S]2+ cluster + 2 S-Adenosyl-L-methionine + 2 Reduced [2Fe-2S] ferredoxin + 8 H+ <=> Enzyme N6-(dihydrolipoyl)lysine + [Fe-S] cluster scaffold protein + 2 Hydrogen sulfide + 4 Fe2+ + 2 L-Methionine + 2 5'-Deoxyadenosine + 2 Oxidized [2Fe-2S] ferredoxin (R12423, EC 2.8.1.8). Catalysed by lipoyl synthase: lipA (LWP59_30860).
3) From the substrate of step 1: Octanoyl-[acp] => [Glycine cleavage system H]-N6-octanoyl-L-lysine. Octanoyl-[acp] + Glycine cleavage system H <=> [Glycine cleavage system H]-N6-octanoyl-L-lysine + Acyl-carrier protein (R12428, EC 2.3.1.181). Catalysed by lipoyl(octanoyl) transferase: lipB.
4) [Glycine cleavage system H]-N6-octanoyl-L-lysine => Dihydrolipoylprotein. [Glycine cleavage system H]-N6-octanoyl-L-lysine + [Fe-S] cluster scaffold protein carrying a [4Fe-4S]2+ cluster + 2 S-Adenosyl-L-methionine + 2 Reduced [2Fe-2S] ferredoxin + 8 H+ <=> Dihydrolipoylprotein + [Fe-S] cluster scaffold protein + 2 Hydrogen sulfide + 4 Fe2+ + 2 L-Methionine + 2 5'-Deoxyadenosine + 2 Oxidized [2Fe-2S] ferredoxin (R12424, EC 2.8.1.8). Catalysed by lipoyl synthase: lipA.

[Glycine cleavage system (module M00621, complete in this genome)]
1) Glycine + Lipoylprotein <=> [Protein]-S8-aminomethyldihydrolipoyllysine + CO2 (R03425, EC 1.4.4.2). Catalysed by glycine cleavage system P protein (glycine dehydrogenase): gcvP (LWP59_31425).
2) [Protein]-S8-aminomethyldihydrolipoyllysine + Tetrahydrofolate <=> Dihydrolipoylprotein + 5,10-Methylenetetrahydrofolate + Ammonia (R04125, EC 2.1.2.10). Catalysed by glycine cleavage system T protein (aminomethyltransferase): gcvT (LWP59_31420).
3) Dihydrolipoylprotein <=> Lipoylprotein. Dihydrolipoylprotein + NAD+ <=> Lipoylprotein + NADH + H+ (R03815, EC 1.8.1.4). Catalysed by dihydrolipoyl dehydrogenase: lpdA.
4) From the substrate of step 2: Glycine + Tetrahydrofolate => Ammonia + 5,10-Methylenetetrahydrofolate. Glycine + Tetrahydrofolate + NAD+ <=> 5,10-Methylenetetrahydrofolate + Ammonia + CO2 + NADH + H+ (R01221, EC 1.4.1.27). Catalysed by glycine cleavage system P protein (glycine dehydrogenase): gcvP; dihydrolipoyl dehydrogenase: lpdA; glycine cleavage system T protein (aminomethyltransferase): gcvT; glycine cleavage system H protein: gcvH (LWP59_14915).

[Further reactions]
Links Enzyme N6-(dihydrolipoyl)lysine + 2-Methylpropanoyl-CoA and [Dihydrolipoyllysine-residue (2-methylpropanoyl)transferase] S-(2-methylpropanoyl)dihydrolipoyllysine. 2-Methylpropanoyl-CoA + Enzyme N6-(dihydrolipoyl)lysine <=> CoA + [Dihydrolipoyllysine-residue (2-methylpropanoyl)transferase] S-(2-methylpropanoyl)dihydrolipoyllysine (R02662, EC 2.3.1.168). Catalysed by 2-oxoisovalerate dehydrogenase E2 component (dihydrolipoyl transacylase): LWP59_00440.
Links Enzyme N6-(dihydrolipoyl)lysine + (S)-2-Methylbutanoyl-CoA and [Dihydrolipoyllysine-residue (2-methylpropanoyl)transferase] S-(2-methylbutanoyl)dihydrolipoyllysine. (S)-2-Methylbutanoyl-CoA + Enzyme N6-(dihydrolipoyl)lysine <=> CoA + [Dihydrolipoyllysine-residue (2-methylpropanoyl)transferase] S-(2-methylbutanoyl)dihydrolipoyllysine (R03174, EC 2.3.1.168). Catalysed by 2-oxoisovalerate dehydrogenase E2 component (dihydrolipoyl transacylase): LWP59_00440.
Links Enzyme N6-(dihydrolipoyl)lysine + 3-Methylbutanoyl-CoA and [Dihydrolipoyllysine-residue (2-methylpropanoyl)transferase] S-(3-methylbutanoyl)dihydrolipoyllysine. 3-Methylbutanoyl-CoA + Enzyme N6-(dihydrolipoyl)lysine <=> CoA + [Dihydrolipoyllysine-residue (2-methylpropanoyl)transferase] S-(3-methylbutanoyl)dihydrolipoyllysine (R04097, EC 2.3.1.168). Catalysed by 2-oxoisovalerate dehydrogenase E2 component (dihydrolipoyl transacylase): LWP59_00440.
2-Oxoglutarate + Thiamin diphosphate => 3-Carboxy-1-hydroxypropyl-ThPP. 2-Oxoglutarate + Thiamin diphosphate <=> 3-Carboxy-1-hydroxypropyl-ThPP + CO2 (R00621, EC 1.2.4.2). Catalysed by multifunctional 2-oxoglutarate metabolism enzyme: LWP59_33085.
3-Carboxy-1-hydroxypropyl-ThPP + Enzyme N6-(lipoyl)lysine <=> [Dihydrolipoyllysine-residue succinyltransferase] S-succinyldihydrolipoyllysine + Thiamin diphosphate (R03316, EC 1.2.4.2). Catalysed by multifunctional 2-oxoglutarate metabolism enzyme: LWP59_33085.
Links Thiamin diphosphate + 3-Methyl-2-oxobutanoic acid and 2-Methyl-1-hydroxypropyl-ThPP. 3-Methyl-2-oxobutanoic acid + Thiamin diphosphate <=> 2-Methyl-1-hydroxypropyl-ThPP + CO2 (R07599, EC 1.2.4.4). Catalysed by 2-oxoisovalerate dehydrogenase E1 component subunit alpha: pdhA (LWP59_00450), LWP59_34995; 2-oxoisovalerate dehydrogenase E1 component subunit beta: LWP59_00445, LWP59_35000; 2-oxoisovalerate dehydrogenase E1 component: LWP59_12265, LWP59_16980.
Links 2-Methyl-1-hydroxypropyl-ThPP + Enzyme N6-(lipoyl)lysine and Thiamin diphosphate + [Dihydrolipoyllysine-residue (2-methylpropanoyl)transferase] S-(2-methylpropanoyl)dihydrolipoyllysine. 2-Methyl-1-hydroxypropyl-ThPP + Enzyme N6-(lipoyl)lysine <=> [Dihydrolipoyllysine-residue (2-methylpropanoyl)transferase] S-(2-methylpropanoyl)dihydrolipoyllysine + Thiamin diphosphate (R07600, EC 1.2.4.4). Catalysed by 2-oxoisovalerate dehydrogenase E1 component subunit alpha: pdhA, LWP59_34995; 2-oxoisovalerate dehydrogenase E1 component subunit beta: LWP59_00445, LWP59_35000; 2-oxoisovalerate dehydrogenase E1 component: LWP59_12265, LWP59_16980.
Links Thiamin diphosphate + 4-Methyl-2-oxopentanoate and 3-Methyl-1-hydroxybutyl-ThPP. 4-Methyl-2-oxopentanoate + Thiamin diphosphate <=> 3-Methyl-1-hydroxybutyl-ThPP + CO2 (R07601, EC 1.2.4.4). Catalysed by 2-oxoisovalerate dehydrogenase E1 component subunit alpha: pdhA, LWP59_34995; 2-oxoisovalerate dehydrogenase E1 component subunit beta: LWP59_00445, LWP59_35000; 2-oxoisovalerate dehydrogenase E1 component: LWP59_12265, LWP59_16980.
Links 3-Methyl-1-hydroxybutyl-ThPP + Enzyme N6-(lipoyl)lysine and Thiamin diphosphate + [Dihydrolipoyllysine-residue (2-methylpropanoyl)transferase] S-(3-methylbutanoyl)dihydrolipoyllysine. 3-Methyl-1-hydroxybutyl-ThPP + Enzyme N6-(lipoyl)lysine <=> [Dihydrolipoyllysine-residue (2-methylpropanoyl)transferase] S-(3-methylbutanoyl)dihydrolipoyllysine + Thiamin diphosphate (R07602, EC 1.2.4.4). Catalysed by 2-oxoisovalerate dehydrogenase E1 component subunit alpha: pdhA, LWP59_34995; 2-oxoisovalerate dehydrogenase E1 component subunit beta: LWP59_00445, LWP59_35000; 2-oxoisovalerate dehydrogenase E1 component: LWP59_12265, LWP59_16980.
Links Thiamin diphosphate + (S)-3-Methyl-2-oxopentanoic acid and 2-Methyl-1-hydroxybutyl-ThPP. (S)-3-Methyl-2-oxopentanoic acid + Thiamin diphosphate <=> 2-Methyl-1-hydroxybutyl-ThPP + CO2 (R07603, EC 1.2.4.4). Catalysed by 2-oxoisovalerate dehydrogenase E1 component subunit alpha: pdhA, LWP59_34995; 2-oxoisovalerate dehydrogenase E1 component subunit beta: LWP59_00445, LWP59_35000; 2-oxoisovalerate dehydrogenase E1 component: LWP59_12265, LWP59_16980.
Links 2-Methyl-1-hydroxybutyl-ThPP + Enzyme N6-(lipoyl)lysine and Thiamin diphosphate + [Dihydrolipoyllysine-residue (2-methylpropanoyl)transferase] S-(2-methylbutanoyl)dihydrolipoyllysine. 2-Methyl-1-hydroxybutyl-ThPP + Enzyme N6-(lipoyl)lysine <=> [Dihydrolipoyllysine-residue (2-methylpropanoyl)transferase] S-(2-methylbutanoyl)dihydrolipoyllysine + Thiamin diphosphate (R07604, EC 1.2.4.4). Catalysed by 2-oxoisovalerate dehydrogenase E1 component subunit alpha: pdhA, LWP59_34995; 2-oxoisovalerate dehydrogenase E1 component subunit beta: LWP59_00445, LWP59_35000; 2-oxoisovalerate dehydrogenase E1 component: LWP59_12265, LWP59_16980.
[Dihydrolipoyllysine-residue succinyltransferase] S-succinyldihydrolipoyllysine => Succinyl-CoA + Enzyme N6-(dihydrolipoyl)lysine. Succinyl-CoA + Enzyme N6-(dihydrolipoyl)lysine <=> CoA + [Dihydrolipoyllysine-residue succinyltransferase] S-succinyldihydrolipoyllysine (R02570, EC 2.3.1.61). Catalysed by multifunctional 2-oxoglutarate metabolism enzyme: LWP59_33085.

[Modules complete in this genome]
Glycine cleavage system (M00621)
Pyruvate oxidation, pyruvate => acetyl-CoA (M00307)
Lipoic acid biosynthesis, plants and bacteria, octanoyl-ACP => dihydrolipoyl-E2/H (M00881)
